# Monobactam biosynthesis - Oceanobacillus oncorhynchi
KEGG pathway oon00261
Organism: Oceanobacillus oncorhynchi (Prokaryotes > Bacteria > Bacilli > Oceanobacillus)
Genes are placed on KEGG's reference pathway by orthology. The organism may not use every step.
Class: Metabolism > Biosynthesis of other secondary metabolites

Monobactams are beta-lactam antibiotics containing a monocyclic beta-lactam nucleus, which is structurally different from penicillin and cephalosporin core structures with another fused ring. This diagram shows biosynthesis of nocardicin A, a naturally occurring monobactam, via the pentapeptide formed by condensation of L-4-hydroxyphenylglycine (L-pHPG), L-arginine and L-serine. Other naturally occurring monobactams are also shown but the biosynthetic pathway is not yet fully characterized. Sulfazecin and other 3-aminomonobactamic acid derivatives are derived from serine or threonine, and tabtoxinine-beta-lactam is a phytotoxin. Aztreonam, a synthetic monobactam originally isolated as SQ 26,180 from Chromobacterium violaceum, is the first clinically used monobactam.

Reactions:
- L-Aspartate => 4-Phospho-L-aspartate. ATP + L-Aspartate <=> ADP + 4-Phospho-L-aspartate (R00480, EC 2.7.2.4). Catalysed by aspartate kinase: NP440_12490, dapG (NP440_14570).
- Sulfate => Adenylyl sulfate. ATP + Sulfate <=> Diphosphate + Adenylyl sulfate (R00529, EC 2.7.7.4). Catalysed by sulfate adenylyltransferase: sat (NP440_10200), sat (NP440_17055).
- Pyruvate + L-Aspartate 4-semialdehyde => (2S,4S)-4-Hydroxy-2,3,4,5-tetrahydrodipicolinate. L-Aspartate 4-semialdehyde + Pyruvate <=> (2S,4S)-4-Hydroxy-2,3,4,5-tetrahydrodipicolinate + H2O (R10147, EC 4.3.3.7). Catalysed by 4-hydroxy-tetrahydrodipicolinate synthase: dapA (NP440_10995), NP440_01960, NP440_02645.
- (2S,4S)-4-Hydroxy-2,3,4,5-tetrahydrodipicolinate => 2,3,4,5-Tetrahydrodipicolinate. 2,3,4,5-Tetrahydrodipicolinate + NAD+ + H2O <=> (2S,4S)-4-Hydroxy-2,3,4,5-tetrahydrodipicolinate + NADH + H+ (R04198, EC 1.17.1.8). Catalysed by 4-hydroxy-tetrahydrodipicolinate reductase: dapB (NP440_11990).
- (2S,4S)-4-Hydroxy-2,3,4,5-tetrahydrodipicolinate => 2,3,4,5-Tetrahydrodipicolinate. 2,3,4,5-Tetrahydrodipicolinate + NADP+ + H2O <=> (2S,4S)-4-Hydroxy-2,3,4,5-tetrahydrodipicolinate + NADPH + H+ (R04199, EC 1.17.1.8). Catalysed by 4-hydroxy-tetrahydrodipicolinate reductase: dapB.

Other genes on the map:
- NP440_14575: aspartate-semialdehyde dehydrogenase [K00133; EC 1.2.1.11]
